Phosphotransferase system (PTS) - Cereibacter azotoformans
KEGG pathway cazt02060
Organism: Cereibacter azotoformans (Prokaryotes > Bacteria > Alphaproteobacteria > Cereibacter)
Genes are placed on KEGG's reference pathway by orthology. The organism may not use every step.
Class: Environmental Information Processing > Membrane transport

The phosphoenolpyruvate (PEP)-dependent phosphotransferase system (PTS) is a major mechanism used by bacteria for uptake of carbohydrates, particularly hexoses, hexitols, and disaccharides, where the source of energy is from PEP. The PTS consists of two general components, enzyme I (EI) and histidine phosphocarrier protein (HPr), and of membrane-bound sugar specific permeases (enzymes II). Each enzyme II (EII) complex consists of one or two hydrophobic integral membrane domains (domains C and D) and two hydrophilic domains (domains A and B). EII complexes may exist as distinct proteins or as a single multidomain protein. The PTS catalyzes the uptake of carbohydrates and their conversion into their respective phosphoesters during transport. There are four successive phosphoryl transfers in the PTS. Initial autophosphorylation of EI, using PEP as a substrate, is followed by transfer of the phosphoryl group from EI to HPr. EIIA catalyzes the self-phosphoryl transfer from HPr after which the phosphoryl group is transferred to histidine or cysteine residues of EIIB. The sugar is transported through the membrane-bound EIIC and is phosphorylated by the appropriate sugar-specific EIIB.

## Interactions and regulation (reference wiring, genes placed by orthology)
* LV780_11750 [ptsH] activates LV780_11755 [manXa] by phosphorylation.
* LV780_11755 [manXa] is linked to D-Mannose 6-phosphate (relation type not given).
* D-Mannose is linked to LV780_11755 [manXa] (relation type not given).
* ptsP/LV780_11750 [ptsH] activates LV780_02780 [fruA] by phosphorylation.
* pfkB is linked to beta-D-Fructose 1,6-bisphosphate (relation type not given).
* Nitrogen is linked to LV780_14190 [ptsN] (relation type not given).

## Genes
* LV780_11750: HPr family phosphocarrier protein [K02784]
* LV780_11755: PTS fructose transporter subunit IIA [K02793; EC 2.7.1.191]
* ptsP (LV780_02770): phosphoenolpyruvate--protein phosphotransferase [K23993; EC 2.7.3.9, 2.7.1.202]
* LV780_02780: fructose-specific PTS transporter subunit EIIC [K02770; EC 2.7.1.202]
* pfkB (LV780_02775): 1-phosphofructokinase [K00882; EC 2.7.1.56]
* ptsP (LV780_02905): phosphoenolpyruvate--protein phosphotransferase [K08484; EC 2.7.3.9]
* LV780_14190: PTS sugar transporter subunit IIA [K02806; EC 2.7.1.-]
